EMBL GEMs Streptomyces griseus subsp griseus NBRC 13350: Aromatic Compounds Degradation, B Ketoadipate pathway
Organism: Streptomyces griseus subsp griseus NBRC 13350
5 reactions and 2 genes.
The model file names no subsystems; reactions are grouped by the subsystem or pathway that their identifiers have in BiGG, VMH, KEGG or MetaCyc, so a group may be only a fragment of its pathway.

- O2 + Catechol => 2 H+ + Cis,cis-Muconate in the cytosol. Catechol 1,2-dioxygenase; (EC 1.13.11.1), encoded by WP_042496845.1.
- H+ + Cis,cis-Muconate <=> Mucolactone in the cytosol. Muconate cycloisomerase (EC 5.5.1.1), no gene assigned.
- Mucolactone <=> 5-Oxo-4,5-dihydrofuran-2-acetate in the cytosol. Mucolactone isomerase (EC 5.3.3.4), no gene assigned.
- H2O + 5-Oxo-4,5-dihydrofuran-2-acetate => H+ + 3-Oxoadipate in the cytosol. 3-oxoadipate enol-lactone hydrolase (EC 3.1.1.24), encoded by WP_003965293.1.
- Succinyl-CoA + 3-Oxoadipate => 3-Oxoadipyl-CoA + Succinate in the cytosol. 3-oxoadipate CoA-transferase (EC 2.8.3.6), no gene assigned.

Genes: WP_042496845.1, WP_003965293.1